DUMP biosynthesis in Pedococcus cremeus

Class: Pyrimidine metabolism. Proteins placed by automatic annotation (unreviewed entries).

Sub-pathway: dUMP from dCTP
Step 1 of 1: dCTP deaminase (dUMP-forming) (EC 3.5.4.30). Genes: dcd (SAMN05216199_3098, A0A1H9WPY5)
  dCTP + 2 H2O = dUMP + NH4(+) + diphosphate [RHEA:19205]

Sub-pathway: dUMP from dCTP (dUTP route)
Step 2 of 2: dUTP diphosphatase (EC 3.6.1.23). Genes: dut (SAMN05216199_1481, A0A1H9T8J1)
  dUTP + H2O = dUMP + diphosphate + H(+) [RHEA:10248]
